# K4BUZ0
Organism: Solanum lycopersicum

Receptors in cell-cell communication lists:
- K4AXM3: listed by PlantPhoneDB; from orthologs
- K4B484: listed by PlantPhoneDB; from orthologs